Hormone signaling, transport, and metabolism

Organism: Pistacia vera
Source: Plant Reactome R-PVE-2744341

Inferred computationally, by protein orthology, from the curated rice pathway; names of forms and residue numbers follow that pathway's proteins.

Part of: Metabolism and regulation
Sub-pathways:
- Strigolactone biosynthesis (followed by: Strigolactone signaling)
- Strigolactone signaling
- IAA biosynthesis I
- IAA biosynthesis II
- IAA biosynthesis VI (via indole-3-acetamide)
- Brassinosteroid biosynthesis II
- Trans-zeatin biosynthesis
- Cytokinins 7-N-glucoside biosynthesis
- Cytokinins 9-N-glucoside biosynthesis
- Cytokinins-O-glucoside biosynthesis
- Jasmonic acid biosynthesis
- Jasmonic acid signaling
- GA12 biosynthesis
- Gibberellin biosynthesis I (non C-3, non C-13 hydroxylation)
- Gibberellin biosynthesis II (early C-3 hydroxylation)
- Gibberellin biosynthesis III (early C-13 hydroxylation)
- ABA biosynthesis and mediated signaling
- Abscisic acid homeostasis
- Ethylene biosynthesis and signaling
- Brassinosteroid signaling
- Gibberellin signaling
- Salicylic acid signaling
- Auxin signalling
- Auxin transport

Participating genes (sub-pathways included) (260): EVM0000318, EVM0001508, EVM0002006, EVM0002259, EVM0002933, EVM0002993, EVM0004399, EVM0005266, EVM0007959, EVM0008458, EVM0009017, EVM0011082, EVM0011812, EVM0011867, EVM0012264, EVM0014083, EVM0015628, EVM0018090, EVM0018200, EVM0020766, EVM0020769, EVM0021151, EVM0021479, EVM0022182, EVM0022684, EVM0022832, EVM0023160, EVM0024327, EVM0027808, EVM0028020, EVM0028633, EVM0029143, EVM0029592, EVM0030201, EVM0030421, EVM0031050, EVM0031315, EVM0031462, EVM0031683, EVM0031735, LOC116105149, LOC116105184, LOC116105433, LOC116105637, LOC116106191, LOC116106520, LOC116106538, LOC116106589, LOC116107079, LOC116107167, LOC116107478, LOC116107630, LOC116107639, LOC116107879, LOC116107955, LOC116107990, LOC116108066, LOC116108085, LOC116108537, LOC116108564, LOC116108569, LOC116108724, LOC116108762, LOC116108766, LOC116109568, LOC116109781, LOC116109828, LOC116109899, LOC116110127, LOC116110136, LOC116110251, LOC116110313, LOC116110925, LOC116111079, LOC116111259, LOC116111467, LOC116111500, LOC116111610, LOC116111622, LOC116112537, LOC116112572, LOC116112626, LOC116112866, LOC116113406, LOC116113593, LOC116113672, LOC116113688, LOC116113730, LOC116113804, LOC116113859, LOC116113890, LOC116114027, LOC116114667, LOC116114701, LOC116114770, LOC116115059, LOC116115184, LOC116115503, LOC116115755, LOC116115830, LOC116115858, LOC116116091, LOC116116166, LOC116116526, LOC116116955, LOC116117022, LOC116117149, LOC116117715, LOC116117739, LOC116118248, LOC116118575, LOC116119152, LOC116119158, LOC116119376, LOC116119625, LOC116119681, LOC116120277, LOC116120636, LOC116120879, LOC116121079, LOC116121118, LOC116121273, LOC116121550, LOC116121632, LOC116121896, LOC116121903, LOC116121943, LOC116121944, LOC116123016, LOC116123415, LOC116123541, LOC116123784, LOC116123973, LOC116124463, LOC116124469, LOC116124480, LOC116124762, LOC116124859, LOC116125248, LOC116125930, LOC116126037, LOC116126345, LOC116126391, LOC116126668, LOC116127031, LOC116127080, LOC116127428, LOC116127615, LOC116127727, LOC116127775, LOC116127776, LOC116127891, LOC116128023, LOC116128297, LOC116128354, LOC116128406, LOC116128526, LOC116128571, LOC116128590, LOC116128760, LOC116129028, LOC116129050, LOC116129070, LOC116129074, LOC116129360, LOC116129444, LOC116129570, LOC116129621, LOC116129843, LOC116129997, LOC116130366, LOC116130634, LOC116130641, LOC116130817, LOC116130997, LOC116131549, LOC116131600, LOC116131842, LOC116132267, LOC116133055, LOC116133654, LOC116133677, LOC116133680, LOC116133960, LOC116134007, LOC116134081, LOC116134197, LOC116134245, LOC116134357, LOC116134557, LOC116134876, LOC116135442, LOC116135769, LOC116136159, LOC116136165, LOC116136419, LOC116136764, LOC116137139, LOC116137645, LOC116137752, LOC116137812, LOC116137958, LOC116137998, LOC116138019, LOC116138099, LOC116138100, LOC116138177, LOC116138440, LOC116138445, LOC116138448, LOC116138672, LOC116138950, LOC116139076, LOC116139259, LOC116139361, LOC116139719, LOC116140391, LOC116140564, LOC116140704, LOC116141095, LOC116141158, LOC116141166, LOC116141384, LOC116141689, LOC116141690, LOC116141745, LOC116141865, LOC116141949, LOC116141957, LOC116142057, LOC116142157, LOC116142262, LOC116142463, LOC116143134, LOC116143208, LOC116143272, LOC116143284, LOC116143487, LOC116143607, LOC116143682, LOC116143770, LOC116143951, LOC116143977, LOC116144101, LOC116144120, LOC116144404, LOC116144606, LOC116144927, LOC116144965, LOC116144976, LOC116145031, LOC116145033, LOC116145231, LOC116145465, LOC116145638, LOC116145871, LOC116146047, LOC116146168, LOC116146348, LOC116146454